lipid metabolism > FA synthesis and FA elongation > MCD
Chlamydomonas reinhardtii, MapMan bin assignment (MapMan 3, JGI v5.5)

Identifier: 11.1.20
Parent bin: lipid metabolism > FA synthesis and FA elongation

Genes assigned to this bin (1):
- CHLRE_02g145200v5 (uncharacterized protein)
